Organism: Phyllostachys edulis
Source: MapMan bin assignment (PLAZA 5.0)

Genes assigned to this bin (1):
- PH02Gene40810

MapMan bin: Coenzyme metabolism > tetrahydrofolate metabolism > tetrahydrofolate (THF) interconversions > 10-formyl-THF synthetase
Identifier: 7.5.7.1
Parent bin: Coenzyme metabolism > tetrahydrofolate metabolism > tetrahydrofolate (THF) interconversions
